Pathway: One carbon pool by folate - Mycobacterium gallinarum
KEGG pathway mgau00670
Organism: Mycobacterium gallinarum (Prokaryotes > Bacteria > Actinomycetota > Mycobacterium)
Genes are placed on KEGG's reference pathway by orthology. The organism may not use every step.
Class: Metabolism > Metabolism of cofactors and vitamins

Cysteine biosynthesis, homocysteine + serine => cysteine (module M00338, complete in this genome):
1) L-Serine + L-Homocysteine => L-Cystathionine. L-Serine + L-Homocysteine <=> L-Cystathionine + H2O (R01290, EC 4.2.1.22). Catalysed by cystathionine beta-synthase: MGALJ_31580.
2) L-Cystathionine => L-Cysteine. L-Cystathionine + H2O <=> L-Cysteine + Ammonia + 2-Oxobutanoate (R01001, EC 4.4.1.1). Catalysed by cystathionine gamma-lyase: MGALJ_05870.

Methionine degradation (module M00035, partly present):
1) L-Methionine => S-Adenosyl-L-methionine. Orthophosphate + Diphosphate + S-Adenosyl-L-methionine <=> ATP + L-Methionine + H2O (R00177, EC 2.5.1.6). Catalysed by S-adenosylmethionine synthetase: metK (MGALJ_11680).
2) S-Adenosyl-L-methionine => S-Adenosyl-L-homocysteine. Reaction R04858. No gene is listed for this step.
3) S-Adenosyl-L-homocysteine => L-Homocysteine. S-Adenosyl-L-homocysteine + H2O <=> Adenosine + L-Homocysteine (R00192, EC 3.13.2.1). Catalysed by adenosylhomocysteinase: ahcY (MGALJ_57910).
4) L-Serine + L-Homocysteine => L-Cystathionine. Reaction R01290 (MGALJ_31580), as in step 1 of module M00338.

C1-unit interconversion, prokaryotes (module M00140, partly present):
1) Tetrahydrofolate <=> 5,10-Methylenetetrahydrofolate. 5,10-Methylenetetrahydrofolate + Glycine + H2O <=> Tetrahydrofolate + L-Serine (R00945, EC 2.1.2.1). Catalysed by glycine hydroxymethyltransferase: glyA (MGALJ_31380).
2) 5,10-Methylenetetrahydrofolate <=> 5,10-Methenyltetrahydrofolate. 5,10-Methylenetetrahydrofolate + NADP+ <=> 5,10-Methenyltetrahydrofolate + NADPH (R01220, EC 1.5.1.5). Catalysed by methylenetetrahydrofolate dehydrogenase (NADP+) / methenyltetrahydrofolate cyclohydrolase: folD (MGALJ_56710).
3) 5,10-Methenyltetrahydrofolate <=> 10-Formyltetrahydrofolate. 5,10-Methenyltetrahydrofolate + H2O <=> 10-Formyltetrahydrofolate + H+ (R01655, EC 3.5.4.9). Catalysed by methylenetetrahydrofolate dehydrogenase (NADP+) / methenyltetrahydrofolate cyclohydrolase: folD.
4) 10-Formyltetrahydrofolate <=> Tetrahydrofolate. Reaction R00943. No gene is listed for this step.

Further reactions:
* Betaine aldehyde => Betaine. Betaine aldehyde + NAD+ + H2O <=> Betaine + NADH + 2 H+ (R02565, EC 1.2.1.8). Catalysed by betaine-aldehyde dehydrogenase: MGALJ_10530, MGALJ_56920.
* Betaine aldehyde => Betaine. Betaine aldehyde + NADP+ + H2O <=> Betaine + NADPH + 2 H+ (R02566, EC 1.2.1.8). Catalysed by betaine-aldehyde dehydrogenase: MGALJ_10530, MGALJ_56920.
* 5-Methyltetrahydrofolate <=> Tetrahydrofolate. 5-Methyltetrahydrofolate + L-Homocysteine <=> Tetrahydrofolate + L-Methionine (R00946, EC 2.1.1.13). Catalysed by 5-methyltetrahydrofolate--homocysteine methyltransferase: MGALJ_14140.
* Tetrahydrofolate <=> 5,10-Methylenetetrahydrofolate. [Protein]-S8-aminomethyldihydrolipoyllysine + Tetrahydrofolate <=> Dihydrolipoylprotein + 5,10-Methylenetetrahydrofolate + Ammonia (R04125, EC 2.1.2.10). Catalysed by glycine cleavage system T protein (aminomethyltransferase): gcvT (MGALJ_20760).
* 5,10-Methylenetetrahydrofolate <=> Dihydrofolate. dUMP + 5,10-Methylenetetrahydrofolate <=> Dihydrofolate + dTMP (R02101, EC 2.1.1.45). Catalysed by thymidylate synthase: thyA (MGALJ_08380).
* Dihydrofolate <=> Tetrahydrofolate. Tetrahydrofolate + NAD+ <=> Dihydrofolate + NADH + H+ (R00936, EC 1.5.1.3). Catalysed by dihydrofolate reductase: folA (MGALJ_08390).
* Dihydrofolate <=> Tetrahydrofolate. Tetrahydrofolate + NADP+ <=> Dihydrofolate + NADPH + H+ (R00939, EC 1.5.1.3). Catalysed by dihydrofolate reductase: folA.
* 5,10-Methylenetetrahydrofolate <=> Tetrahydrofolate. 5,10-Methylenetetrahydrofolate + dUMP + NADPH + H+ <=> Tetrahydrofolate + dTMP + NADP+ (R06613, EC 2.1.1.148). Catalysed by thymidylate synthase (FAD): thyX (MGALJ_08440).
* 5,10-Methenyltetrahydrofolate => Folinic acid. Folinic acid <=> 5,10-Methenyltetrahydrofolate + H2O (R02300, EC 2.1.2.10). Catalysed by glycine cleavage system T protein (aminomethyltransferase): gcvT.
* Folinic acid => 5,10-Methenyltetrahydrofolate. ATP + Folinic acid + H+ <=> ADP + Orthophosphate + 5,10-Methenyltetrahydrofolate (R02301, EC 6.3.3.2). Catalysed by 5-formyltetrahydrofolate cyclo-ligase: MGALJ_33740.
* 5,10-Methenyltetrahydrofolate => Tetrahydrofolate. 5'-Phosphoribosylglycinamide + 5,10-Methenyltetrahydrofolate + H2O <=> 5'-Phosphoribosyl-N-formylglycinamide + Tetrahydrofolate (R04326, EC 2.1.2.2). Catalysed by phosphoribosylglycinamide formyltransferase 1: purN (MGALJ_34000).
* 10-Formyltetrahydrofolate <=> Tetrahydrofolate. 10-Formyltetrahydrofolate + 5'-Phosphoribosylglycinamide <=> Tetrahydrofolate + 5'-Phosphoribosyl-N-formylglycinamide (R04325, EC 2.1.2.2). Catalysed by phosphoribosylglycinamide formyltransferase 1: purN.
* 10-Formyltetrahydrofolate <=> Tetrahydrofolate. 10-Formyltetrahydrofolate + 1-(5'-Phosphoribosyl)-5-amino-4-imidazolecarboxamide <=> Tetrahydrofolate + 1-(5'-Phosphoribosyl)-5-formamido-4-imidazolecarboxamide (R04560, EC 2.1.2.3). Catalysed by phosphoribosylaminoimidazolecarboxamide formyltransferase / IMP cyclohydrolase: purH (MGALJ_33990).
* Folate => Tetrahydrofolate. Tetrahydrofolate + 2 NAD+ <=> Folate + 2 NADH + 2 H+ (R00937, EC 1.5.1.3). Catalysed by dihydrofolate reductase: folA.
* Folate => Tetrahydrofolate. Tetrahydrofolate + 2 NADP+ <=> Folate + 2 NADPH + 2 H+ (R00940, EC 1.5.1.3). Catalysed by dihydrofolate reductase: folA.
* Folate <=> Dihydrofolate. Dihydrofolate + NAD+ <=> Folate + NADH + H+ (R02235, EC 1.5.1.3). Catalysed by dihydrofolate reductase: folA.
* Folate <=> Dihydrofolate. Dihydrofolate + NADP+ <=> Folate + NADPH + H+ (R02236, EC 1.5.1.3). Catalysed by dihydrofolate reductase: folA.

Other genes on the map:
* gcvP (MGALJ_17270): glycine dehydrogenase (decarboxylating) [K00281; EC 1.4.4.2]
* lpdA (MGALJ_50470): dihydrolipoyl dehydrogenase [K00382; EC 1.8.1.4]
* gcvH (MGALJ_17330): glycine cleavage system H protein [K02437]

Modules complete in this genome:
* Cysteine biosynthesis, homocysteine + serine => cysteine (M00338)
* Glycine cleavage system (M00621)
